Organism: Sphingobacterium corticibacter. Proteins placed by automatic annotation (unreviewed entries).

Member: glutathione gamma-glutamate hydrolase (EC 3.4.19.13); gamma-glutamyltransferase (EC 2.3.2.2). Genes: ggt (DC487_07285, A0A2T8HK98)
  glutathione + H2O = L-cysteinylglycine + L-glutamate [RHEA:28807]
  an S-substituted glutathione + H2O = an S-substituted L-cysteinylglycine + L-glutamate [RHEA:59468]
  an N-terminal (5-L-glutamyl)-[peptide] + an alpha-amino acid = 5-L-glutamyl amino acid + an N-terminal L-alpha-aminoacyl-[peptide] [RHEA:23904]

Pathway: glutathione metabolism (sulfur metabolism) in Sphingobacterium corticibacter.
